Organism: Ampelomyces quisqualis. Proteins placed by automatic annotation (unreviewed entries).

Sub-pathway: dehydro-D-arabinono-1,4-lactone from D-arabinose
Step 2 of 2: D-arabinono-1,4-lactone oxidase (EC 1.1.3.37). Genes: BDU57DRAFT_519572 (A0A6A5QGJ4)
  D-arabinono-1,4-lactone + O2 = dehydro-D-arabinono-1,4-lactone + H2O2 + H(+) [RHEA:23756]

Pathway: D-erythroascorbate biosynthesis (cofactor biosynthesis) in Ampelomyces quisqualis.
